Organism: Solanum lycopersicum
Source: MapMan bin assignment (MapMan store resource 539)

Genes assigned to this bin (1):
- LOC101254236 (H/ACA ribonucleoprotein complex subunit 3-like protein)

MapMan bin: Protein biosynthesis > ribosome biogenesis > rRNA biosynthesis > post-transcriptional rRNA modification > pseudouridylation > H/ACA small nucleolar ribonucleoprotein (snoRNP) rRNA pseudouridylation complex > core component Nop10
Identifier: 17.1.1.2.2.1.3
Parent bin: Protein biosynthesis > ribosome biogenesis > rRNA biosynthesis > post-transcriptional rRNA modification > pseudouridylation > H/ACA small nucleolar ribonucleoprotein (snoRNP) rRNA pseudouridylation complex
